Organism: Xanthomonas theicola. Proteins placed by automatic annotation (unreviewed entries).

Sub-pathway: pyridoxal 5'-phosphate from pyridoxine 5'-phosphate
Step 1 of 1: pyridoxal 5'-phosphate synthase (EC 1.4.3.5). Genes: pdxH (XthCFBP4691_01590, A0A2S6ZLE8)
  pyridoxine 5'-phosphate + O2 = pyridoxal 5'-phosphate + H2O2 [RHEA:15149]
  pyridoxamine 5'-phosphate + O2 + H2O = pyridoxal 5'-phosphate + H2O2 + NH4(+) [RHEA:15817]

Pathway: pyridoxal 5'-phosphate salvage (cofactor metabolism) in Xanthomonas theicola.
